Coenzyme metabolism > chlorophyll metabolism > chlorophyll biosynthesis > Mg-protoporphyrin IX monomethylester cyclase complex > scaffolding component LCAA
Glycine max, MapMan bin assignment (PLAZA 5.0)

Identifier: 7.13.1.3.2
Parent bin: Coenzyme metabolism > chlorophyll metabolism > chlorophyll biosynthesis > Mg-protoporphyrin IX monomethylester cyclase complex

Genes assigned to this bin (2):
- LOC100778483 (uncharacterized LOC100778483)
- LOC100807863 (uncharacterized LOC100807863)
